Vitamin B2 metabolism in Porphyromonas gingivicanis JCM 15907
Subsystem of AGORA2 Porphyromonas gingivicanis JCM 15907, a genome-scale metabolic model of Porphyromonas gingivicanis JCM 15907, version 2.01. It holds 8 reactions and 7 genes.
Reactions are grouped by the subsystem they have in other AGORA2 strains.

- D-ribulose 5-phosphate(2-) -> 3,4-dihydroxy-2-butanone 4-phosphate + Formate + proton in the cytoplasm. 3,4-Dihydroxy-2-butanone-4-phosphate synthase (EC 4.1.99.12), encoded by JCM15907_RS01430 and unknown gene.
- 4-(1-D-Ribitylamino)-5-aminouracil + 3,4-dihydroxy-2-butanone 4-phosphate -> 6,7-Dimethyl-8-(1-D-ribityl)lumazine + 2 Water + hydrogenphosphate in the cytoplasm. riboflavin synthase (EC 2.5.1.9), encoded by JCM15907_RS07985.
- 2 6,7-Dimethyl-8-(1-D-ribityl)lumazine -> 4-(1-D-Ribitylamino)-5-aminouracil + Riboflavin in the cytoplasm. riboflavin synthase (EC 2.5.1.9), encoded by JCM15907_RS00935.
- ATP + Riboflavin -> ADP + FMN + proton in the cytoplasm. Riboflavin Kinase (EC 2.7.1.26), encoded by JCM15907_RS10460 and JCM15907_RS10460.
- ATP + FMN + proton -> Flavin adenine dinucleotide oxidized + Diphosphate in the cytoplasm. FMN Adenylyltransferase (EC 2.7.7.2), encoded by JCM15907_RS10460 and JCM15907_RS10460.
- 4 Fe2+ + 4 proton + O2 -> 4 Fe3+ + 2 Water in the cytoplasm. Ferroxidase (EC 1.16.3.1), encoded by JCM15907_RS05340.
- ATP + GTP -> AMP + Guanosine 3-diphosphate 5-triphosphate + proton in the cytoplasm. GTP diphosphokinase (EC 2.7.6.5), encoded by JCM15907_RS10090.
- Water + NMN -> hydrogenphosphate + N-Ribosylnicotinamide in the cytoplasm. 5-Nucleotidase (dTMP) (EC 3.1.3.35, 3.1.3.5, 3.1.3.89), encoded by JCM15907_RS02735.

Genes: JCM15907_RS01430, JCM15907_RS05340, JCM15907_RS10460, JCM15907_RS10090, JCM15907_RS02735, JCM15907_RS07985, JCM15907_RS00935